16bestgem Ectocarpus crouaniorum 2c MALE: homocysteine and cysteine interconversion
Organism: Ectocarpus crouaniorum
4 reactions and 11 genes.

reaction | equation | compartment | EC | gene rule | PMID
Beta-cystathionase | L-cystathionine + H2O → L-homocysteine + pyruvate + ammonium | cytosol | - | (E_crouaniorum_2c_M_contig39_11425_1) or (E_crouaniorum_2c_M_contig2_4969_1) or (E_crouaniorum_2c_M_contig5_13917_1) or (E_crouaniorum_2c_M_contig1_104_1) or (E_crouaniorum_2c_M_contig1_278_1) or (E_crouaniorum_2c_M_contig18_4293_1) or (E_crouaniorum_2c_M_contig60_15785_1) | -
CYSTATHIONINE-BETA-SYNTHASE-RXN | L-serine + L-homocysteine ⇌ L-cystathionine + H2O | cytosol | - | (E_crouaniorum_2c_M_contig6_15459_1) or (E_crouaniorum_2c_M_contig60_15803_1) | -
cystathionine gamma-synthase | O-succinyl-L-homoserine + L-cysteine ⇌ H+ + L-cystathionine + succinate | cytosol | - | (E_crouaniorum_2c_M_contig15_3190_1) or (E_crouaniorum_2c_M_contig39_11425_1) or (E_crouaniorum_2c_M_contig1_278_1) | -
cystathionine gamma-lyase | L-cystathionine + H2O → L-cysteine + 2-oxobutanoate + ammonium | cytosol | - | (E_crouaniorum_2c_M_contig19_4654_1) or (E_crouaniorum_2c_M_contig39_11425_1) or (E_crouaniorum_2c_M_contig15_3190_1) or (E_crouaniorum_2c_M_contig1_278_1) | -

Genes: E_crouaniorum_2c_M_contig39_11425_1, E_crouaniorum_2c_M_contig2_4969_1, E_crouaniorum_2c_M_contig5_13917_1, E_crouaniorum_2c_M_contig1_104_1, E_crouaniorum_2c_M_contig1_278_1, E_crouaniorum_2c_M_contig18_4293_1, E_crouaniorum_2c_M_contig60_15785_1, E_crouaniorum_2c_M_contig6_15459_1, E_crouaniorum_2c_M_contig60_15803_1, E_crouaniorum_2c_M_contig15_3190_1, E_crouaniorum_2c_M_contig19_4654_1